Predicted complex C1orf174-CDC37L1-CTDSPL2-EGLN3 and others
Organism: Homo sapiens
Complex Portal accession: CPX-14751

Components:
1. HSP90AA1 (Heat shock protein HSP 90-alpha, UniProt P07900)
2. CTDSPL2 (CTD small phosphatase-like protein 2, UniProt Q05D32)
3. CDC37L1 (Hsp90 co-chaperone Cdc37-like 1, UniProt Q7L3B6)
4. UNC45B (Protein unc-45 homolog B, UniProt Q8IWX7)
5. C1orf174 (UPF0688 protein C1orf174, UniProt Q8IYL3)
6. PDIK1L (Serine/threonine-protein kinase PDIK1L, UniProt Q8N165)
7. STK35 (Serine/threonine-protein kinase 35, UniProt Q8TDR2)
8. EGLN3 (Prolyl hydroxylase EGLN3, UniProt Q9H6Z9)

hu.MAP: huMAP3_14185.1
Evidence: machine learning method evidence used in automatic assertion (ECO:0008004)